# Protein modification > glycosylation > N-linked glycosylation > dolichol-phosphate-glucose synthase (ALG5)

Organism: Eucalyptus grandis
Source: MapMan bin assignment (PLAZA 5.0)

Genes assigned to this bin (1):
- LOC104454295 (dolichyl-phosphate beta-glucosyltransferase)

Identifier: 18.1.1.3
Parent bin: Protein modification > glycosylation > N-linked glycosylation
